LPS lipid A biosynthesis in Bacteroides caccae CL03T12C61

Class: Bacterial outer membrane biogenesis. Proteins placed by automatic annotation (unreviewed entries).

Member: UDP-3-O-(3-hydroxymyristoyl)glucosamine N-acyltransferase (EC 2.3.1.191). Genes: lpxD (HMPREF1061_00257, I8VAT1)
  a UDP-3-O-[(3R)-3-hydroxyacyl]-alpha-D-glucosamine + a (3R)-hydroxyacyl-[ACP] = a UDP-2-N,3-O-bis[(3R)-3-hydroxyacyl]-alpha-D-glucosamine + holo-[ACP] + H(+) [RHEA:53836]
